A KEGG organism pathway
Organism: Thermovibrio ammonificans (Prokaryotes > Bacteria > Aquificota > Thermovibrio)
Projected from a reference pathway through KEGG orthologs, so not all of it need apply to this organism.

Reaction sequence 1
Step 1: Glycerone phosphate <=> D-Glyceraldehyde 3-phosphate. D-Glyceraldehyde 3-phosphate <=> Glycerone phosphate (R01015, EC 5.3.1.1). Catalysed by triosephosphate isomerase (TIM): Theam_0655.
Step 2: D-Glyceraldehyde 3-phosphate <=> 3-Phospho-D-glyceroyl phosphate. D-Glyceraldehyde 3-phosphate + Orthophosphate + NAD+ <=> 3-Phospho-D-glyceroyl phosphate + NADH + H+ (R01061, EC 1.2.1.12). Catalysed by glyceraldehyde 3-phosphate dehydrogenase (phosphorylating): Theam_1254.
Step 3: 3-Phospho-D-glyceroyl phosphate <=> 3-Phospho-D-glycerate. ATP + 3-Phospho-D-glycerate <=> ADP + 3-Phospho-D-glyceroyl phosphate (R01512, EC 2.7.2.3). Catalysed by phosphoglycerate kinase: Theam_0206.
- Alternative to steps 2-3: D-Glyceraldehyde 3-phosphate => 3-Phospho-D-glycerate. D-Glyceraldehyde 3-phosphate + H2O + 2 Oxidized ferredoxin <=> 3-Phospho-D-glycerate + 2 H+ + 2 Reduced ferredoxin (R07159, EC 1.2.7.6). Catalysed by glyceraldehyde-3-phosphate dehydrogenase (ferredoxin): Theam_0376.
Step 4: 3-Phospho-D-glycerate <=> 2-Phospho-D-glycerate. 2-Phospho-D-glycerate <=> 3-Phospho-D-glycerate (R01518, EC 5.4.2.12). Catalysed by 2,3-bisphosphoglycerate-independent phosphoglycerate mutase: Theam_0645.
Step 5: 2-Phospho-D-glycerate <=> Phosphoenolpyruvate. 2-Phospho-D-glycerate <=> Phosphoenolpyruvate + H2O (R00658, EC 4.2.1.11). Catalysed by enolase 1/2/3: Theam_0586.
Step 6: Phosphoenolpyruvate => Pyruvate. ATP + Pyruvate <=> ADP + Phosphoenolpyruvate (R00200, EC 2.7.1.40). Catalysed by pyruvate kinase: Theam_1279.

Reaction sequence 2 (genes listed for only part of it)
Step 1: alpha-D-Glucose => alpha-D-Glucose 6-phosphate. Reaction R01786 or R02189 or R09085. No gene is listed for this step.
Step 2: alpha-D-Glucose 6-phosphate <=> D-Fructose 6-phosphate (R13199, EC 5.3.1.9). Catalysed by glucose-6-phosphate isomerase: Theam_0974.
Step 3: D-Fructose 6-phosphate => D-Fructose 1,6-bisphosphate. Reaction R00756 or R05805. No gene is listed for this step.
Step 4: D-Fructose 1,6-bisphosphate <=> Glycerone phosphate + D-Glyceraldehyde 3-phosphate (R01068, EC 4.1.2.13). Catalysed by fructose-bisphosphate aldolase, class II: Theam_0712; fructose-bisphosphate aldolase / 2-amino-3,7-dideoxy-D-threo-hept-6-ulosonate synthase: Theam_0441.
Step 5: Glycerone phosphate <=> D-Glyceraldehyde 3-phosphate. Reaction R01015 (Theam_0655), as in step 1 of reaction sequence 1.
Step 6: D-Glyceraldehyde 3-phosphate <=> 3-Phospho-D-glyceroyl phosphate. Reaction R01061 (Theam_1254), as in step 2 of reaction sequence 1.
Step 7: 3-Phospho-D-glyceroyl phosphate <=> 3-Phospho-D-glycerate. Reaction R01512 (Theam_0206), as in step 3 of reaction sequence 1.
- Alternative to steps 6-7: D-Glyceraldehyde 3-phosphate => 3-Phospho-D-glycerate. Reaction R07159 (Theam_0376), as in the alternative to steps 2-3 of reaction sequence 1.
Step 8: 3-Phospho-D-glycerate <=> 2-Phospho-D-glycerate. Reaction R01518 (Theam_0645), as in step 4 of reaction sequence 1.
Step 9: 2-Phospho-D-glycerate <=> Phosphoenolpyruvate. Reaction R00658 (Theam_0586), as in step 5 of reaction sequence 1.
Step 10: Phosphoenolpyruvate => Pyruvate. Reaction R00200 (Theam_1279), as in step 6 of reaction sequence 1.

Further reactions
- D-Fructose 1,6-bisphosphate => D-Fructose 6-phosphate. D-Fructose 1,6-bisphosphate + H2O <=> D-Fructose 6-phosphate + Orthophosphate (R00762, EC 3.1.3.11). Catalysed by fructose-1,6-bisphosphatase I: Theam_1323.
- Pyruvate <=> Acetyl-CoA. 2 Reduced ferredoxin + Acetyl-CoA + CO2 + 2 H+ <=> 2 Oxidized ferredoxin + Pyruvate + CoA (R01196, EC 1.2.7.1, 1.2.7.11). Catalysed by pyruvate ferredoxin oxidoreductase alpha subunit: Theam_1393; pyruvate ferredoxin oxidoreductase beta subunit: Theam_1392; pyruvate ferredoxin oxidoreductase delta subunit: Theam_1394; pyruvate ferredoxin oxidoreductase gamma subunit: Theam_1395; 2-oxoglutarate/2-oxoacid ferredoxin oxidoreductase subunit alpha: Theam_1411, Theam_1378; 2-oxoglutarate/2-oxoacid ferredoxin oxidoreductase subunit beta: Theam_1412, Theam_1379.
- alpha-D-Glucose 6-phosphate <=> beta-D-Glucose 6-phosphate (R02739, EC 5.3.1.9). Catalysed by glucose-6-phosphate isomerase: Theam_0974.
- alpha-D-Glucose 6-phosphate <=> beta-D-Fructose 6-phosphate (R02740, EC 5.3.1.9). Catalysed by glucose-6-phosphate isomerase: Theam_0974.
- Pyruvate <=> Phosphoenolpyruvate. ATP + Pyruvate + H2O <=> AMP + Phosphoenolpyruvate + Orthophosphate (R00199, EC 2.7.9.2). Catalysed by pyruvate, water dikinase: Theam_0972.
- Pyruvate <=> Phosphoenolpyruvate. ATP + Pyruvate + Orthophosphate <=> AMP + Phosphoenolpyruvate + Diphosphate (R00206, EC 2.7.9.1). Catalysed by pyruvate, orthophosphate dikinase: Theam_1627.
- Acetate => Acetyl-CoA. ATP + Acetate + CoA <=> AMP + Diphosphate + Acetyl-CoA (R00235, EC 6.2.1.1). Catalysed by acetyl-CoA synthetase: Theam_0548.

This pathway is Glycolysis / Gluconeogenesis - Thermovibrio ammonificans.
KEGG pathway tam00010
Class: Metabolism > Carbohydrate metabolism

Modules complete in this genome
- Glycolysis, core module involving three-carbon compounds (M00002)
- Pyruvate oxidation, pyruvate => acetyl-CoA (M00307)
